# Fatty acid degradation - Seonamhaeicola sp. S2-3
KEGG pathway seon00071
Organism: Seonamhaeicola sp. S2-3 (Prokaryotes > Bacteria > Bacteroidota > Seonamhaeicola)
Derived from the reference map by orthology, which does not show that the pathway is active here.
Class: Metabolism > Lipid metabolism

## Reactions
(S)-3-Hydroxyhexadecanoyl-CoA <=> 3-Oxopalmitoyl-CoA. (S)-3-Hydroxyhexadecanoyl-CoA + NAD+ <=> 3-Oxopalmitoyl-CoA + NADH + H+ (R04737, EC 1.1.1.35). Catalysed by 3-hydroxyacyl-CoA dehydrogenase: BWZ22_10955.
3-Oxopalmitoyl-CoA <=> Tetradecanoyl-CoA + Acetyl-CoA. Tetradecanoyl-CoA + Acetyl-CoA <=> CoA + 3-Oxopalmitoyl-CoA (R03991, EC 2.3.1.16). Catalysed by acetyl-CoA acyltransferase: BWZ22_10950.
(S)-3-Hydroxytetradecanoyl-CoA <=> 3-Oxotetradecanoyl-CoA. (S)-3-Hydroxytetradecanoyl-CoA + NAD+ <=> 3-Oxotetradecanoyl-CoA + NADH (R04739, EC 1.1.1.35). Catalysed by 3-hydroxyacyl-CoA dehydrogenase: BWZ22_10955.
3-Oxotetradecanoyl-CoA <=> Lauroyl-CoA + Acetyl-CoA. Lauroyl-CoA + Acetyl-CoA <=> CoA + 3-Oxotetradecanoyl-CoA (R03858, EC 2.3.1.16). Catalysed by acetyl-CoA acyltransferase: BWZ22_10950.
(S)-3-Hydroxydodecanoyl-CoA <=> 3-Oxododecanoyl-CoA. (S)-3-Hydroxydodecanoyl-CoA + NAD+ <=> 3-Oxododecanoyl-CoA + NADH + H+ (R04741, EC 1.1.1.35). Catalysed by 3-hydroxyacyl-CoA dehydrogenase: BWZ22_10955.
3-Oxododecanoyl-CoA <=> Decanoyl-CoA + Acetyl-CoA. Decanoyl-CoA + Acetyl-CoA <=> CoA + 3-Oxododecanoyl-CoA (R04742, EC 2.3.1.16). Catalysed by acetyl-CoA acyltransferase: BWZ22_10950.
(S)-Hydroxydecanoyl-CoA <=> 3-Oxodecanoyl-CoA. (S)-Hydroxydecanoyl-CoA + NAD+ <=> 3-Oxodecanoyl-CoA + NADH + H+ (R04743, EC 1.1.1.35). Catalysed by 3-hydroxyacyl-CoA dehydrogenase: BWZ22_10955.
3-Oxodecanoyl-CoA <=> Octanoyl-CoA + Acetyl-CoA. Octanoyl-CoA + Acetyl-CoA <=> CoA + 3-Oxodecanoyl-CoA (R03778, EC 2.3.1.16). Catalysed by acetyl-CoA acyltransferase: BWZ22_10950.
(S)-3-Hydroxyoctanoyl-CoA <=> 3-Oxooctanoyl-CoA. (S)-3-Hydroxyoctanoyl-CoA + NAD+ <=> 3-Oxooctanoyl-CoA + NADH + H+ (R04745, EC 1.1.1.35). Catalysed by 3-hydroxyacyl-CoA dehydrogenase: BWZ22_10955.
3-Oxooctanoyl-CoA <=> Hexanoyl-CoA + Acetyl-CoA. Hexanoyl-CoA + Acetyl-CoA <=> CoA + 3-Oxooctanoyl-CoA (R04747, EC 2.3.1.16). Catalysed by acetyl-CoA acyltransferase: BWZ22_10950.
(S)-Hydroxyhexanoyl-CoA <=> 3-Oxohexanoyl-CoA. (S)-Hydroxyhexanoyl-CoA + NAD+ <=> 3-Oxohexanoyl-CoA + NADH + H+ (R04748, EC 1.1.1.35). Catalysed by 3-hydroxyacyl-CoA dehydrogenase: BWZ22_10955.
3-Oxohexanoyl-CoA <=> Butanoyl-CoA + Acetyl-CoA. Acetyl-CoA + Butanoyl-CoA <=> CoA + 3-Oxohexanoyl-CoA (R01177, EC 2.3.1.16, 2.3.1.9). Catalysed by acetyl-CoA C-acetyltransferase: BWZ22_12615; acetyl-CoA acyltransferase: BWZ22_10950.
(S)-3-Hydroxybutanoyl-CoA <=> Acetoacetyl-CoA. (S)-3-Hydroxybutanoyl-CoA + NAD+ <=> Acetoacetyl-CoA + NADH + H+ (R01975, EC 1.1.1.35). Catalysed by 3-hydroxyacyl-CoA dehydrogenase: BWZ22_10955.
Acetoacetyl-CoA <=> Acetyl-CoA. 2 Acetyl-CoA <=> CoA + Acetoacetyl-CoA (R00238, EC 2.3.1.16, 2.3.1.9). Catalysed by acetyl-CoA C-acetyltransferase: BWZ22_12615; acetyl-CoA acyltransferase: BWZ22_10950.
Hexadecanoic acid <=> Palmitoyl-CoA. ATP + Hexadecanoic acid + CoA <=> AMP + Palmitoyl-CoA + Diphosphate (R01280, EC 6.2.1.3). Catalysed by long-chain-fatty-acid---CoA ligase: BWZ22_10965.
Glutaryl-CoA => Crotonoyl-CoA. Glutaryl-CoA + FAD <=> FADH2 + Crotonoyl-CoA + CO2 (R02487, EC 1.3.8.6). Catalysed by glutaryl-CoA dehydrogenase: BWZ22_04850.
Aldehyde <=> Fatty acid. Aldehyde + NAD+ + H2O <=> Fatty acid + NADH + H+ (R00631, EC 1.2.1.3). Catalysed by aldehyde dehydrogenase (NAD+): BWZ22_15170.

## Modules complete in this genome
beta-Oxidation, acyl-CoA synthesis (M00086)
